A KEGG organism pathway
Organism: Corynebacterium xerosis (Prokaryotes > Bacteria > Actinomycetota > Corynebacterium)
Derived from the reference map by orthology, which does not show that the pathway is active here.

## Reaction sequence 1
(1) UDP-glucose <=> UDP-alpha-D-galactose (R00291, EC 5.1.3.2). Catalysed by UDP-glucose 4-epimerase: galE (FOB82_11455), FOB82_06700.
(2) UDP-alpha-D-galactose <=> UDP-alpha-D-galactofuranose (R00505, EC 5.4.99.9). Catalysed by UDP-galactopyranose mutase: glf (FOB82_04925).

## Reaction sequence 2 (genes listed for only part of it)
(1) D-Galactose <=> alpha-D-Galactose (R10619, EC 5.1.3.3). Catalysed by aldose 1-epimerase: FOB82_11145.
(2) alpha-D-Galactose => alpha-D-Galactose 1-phosphate. ATP + alpha-D-Galactose <=> ADP + alpha-D-Galactose 1-phosphate (R01092, EC 2.7.1.6). Catalysed by galactokinase: galK (FOB82_11160), FOB82_01125.
(3) alpha-D-Galactose 1-phosphate + UDP-glucose <=> UDP-alpha-D-galactose + D-Glucose 1-phosphate. Reaction R00955. No gene is listed for this step.
(4) UDP-alpha-D-galactose <=> UDP-glucose. Reaction R00291 (galE, FOB82_06700), as in step 1 of reaction sequence 1.

## Further reactions
- D-Tagatose 6-phosphate <=> D-Tagatose 1,6-bisphosphate. D-Tagatose 6-phosphate + ATP <=> D-Tagatose 1,6-bisphosphate + ADP (R03236, EC 2.7.1.11). Catalysed by ATP-dependent phosphofructokinase / diphosphate-dependent phosphofructokinase: FOB82_10030.
- alpha-D-Glucose <=> alpha-D-Glucose 6-phosphate. ATP + alpha-D-Glucose <=> ADP + alpha-D-Glucose 6-phosphate (R01786, EC 2.7.1.2). Catalysed by glucokinase: FOB82_00840.
- Sucrose => D-Glucose + D-Fructose. Sucrose + H2O <=> D-Fructose + D-Glucose (R00801, EC 3.2.1.20, 3.2.1.26). Catalysed by alpha-glucosidase: FOB82_01720; beta-fructofuranosidase: FOB82_09385.
- Raffinose => Melibiose. Raffinose + H2O <=> Melibiose + D-Fructose (R02410, EC 3.2.1.26). Catalysed by beta-fructofuranosidase: FOB82_09385.
- Stachyose => D-Gal alpha 1->6D-Gal alpha 1->6D-Glucose. Stachyose + H2O <=> D-Gal alpha 1->6D-Gal alpha 1->6D-Glucose + D-Fructose (R03635, EC 3.2.1.26). Catalysed by beta-fructofuranosidase: FOB82_09385.
- D-Glucose 1-phosphate <=> UDP-glucose. UTP + D-Glucose 1-phosphate <=> Diphosphate + UDP-glucose (R00289, EC 2.7.7.9). Catalysed by UTP--glucose-1-phosphate uridylyltransferase: FOB82_02630.
- D-Glucose 1-phosphate <=> alpha-D-Glucose 6-phosphate (R00959, EC 5.4.2.2). Catalysed by phosphoglucomutase: FOB82_08315.

## Compounds on the reference map, across all species
UDP-glucose; D-Glucose; UDP-alpha-D-galactose; D-Fructose 6-phosphate; Sucrose; D-Fructose; D-Glucose 1-phosphate; Glycerone phosphate; Glycerol; D-Glyceraldehyde 3-phosphate; D-Galactose; myo-Inositol; D-Mannose; Lactose; alpha-D-Glucose; alpha-D-Galactose 1-phosphate; Raffinose; D-Glyceraldehyde; alpha-D-Glucose 6-phosphate; D-Sorbitol; D-Tagatose; D-Galactonate; alpha-D-Galactose; D-Tagatose 6-phosphate; D-Galactose 6-phosphate; N-Acetyl-D-galactosamine; 2-Dehydro-3-deoxy-D-galactonate; alpha-D-Galactosyl-(1->3)-1D-myo-inositol; 2-Dehydro-3-deoxy-6-phospho-D-galactonate; Stachyose; Galactitol; D-Galactosamine; D-Galactono-1,5-lactone; D-Galactono-1,4-lactone; UDP-alpha-D-galactofuranose; D-Tagatose 1,6-bisphosphate; Lactose 6'-phosphate; Melibiitol; Epimelibiose; 3-beta-D-Galactosyl-sn-glycerol; Melibiose; D-Gal alpha 1->6D-Gal alpha 1->6D-Glucose; Galactan; Galactitol 1-phosphate; N-Acetyl-D-galactosamine 6-phosphate; D-Galactosamine 6-phosphate

This pathway is Galactose metabolism - Corynebacterium xerosis.
KEGG pathway cxe00052
Class: Metabolism > Carbohydrate metabolism

## Modules complete in this genome
- UDP-Galf biosynthesis, UDP-Glc => UDP-Galf (M01004)

## Related pathways
- Glycolysis / Gluconeogenesis; Pentose phosphate pathway; Pentose and glucuronate interconversions; Fructose and mannose metabolism; Amino sugar and nucleotide sugar metabolism
